Pathway: Porphyrin metabolism - Leptospira tipperaryensis
KEGG pathway laj00860
Organism: Leptospira tipperaryensis (Prokaryotes > Bacteria > Spirochaetota > Leptospira)
Genes are placed on KEGG's reference pathway by orthology. The organism may not use every step.
Class: Metabolism > Metabolism of cofactors and vitamins

## Cobalamin biosynthesis, cobyrinate a,c-diamide => cobalamin (module M00122, complete in this genome)
1) Cob(II)yrinate a,c diamide => Adenosyl cobyrinate a,c diamide. 2 ATP + 2 Cob(II)yrinate a,c diamide + [Reduced NADPH---hemoprotein reductase] <=> 2 Triphosphate + 2 Adenosyl cobyrinate a,c diamide + [Oxidized NADPH---hemoprotein reductase] (R12184, EC 2.5.1.17). Catalysed by cob(I)alamin adenosyltransferase: A0128_09795; cob(I)alamin adenosyltransferase: A0128_21235.
2) Adenosyl cobyrinate a,c diamide => Adenosyl cobyrinate hexaamide. Adenosyl cobyrinate a,c diamide + 4 L-Glutamine + 4 ATP + 4 H2O <=> Adenosyl cobyrinate hexaamide + 4 L-Glutamate + 4 Orthophosphate + 4 ADP (R05225, EC 6.3.5.10). Catalysed by adenosylcobyric acid synthase: A0128_21260.
3) Adenosyl cobyrinate hexaamide => Adenosyl cobinamide. ATP + Adenosyl cobyrinate hexaamide + (R)-1-Aminopropan-2-ol <=> ADP + Orthophosphate + Adenosyl cobinamide (R07302, EC 6.3.1.10). Catalysed by adenosylcobinamide-phosphate synthase: A0128_21265.
4) Adenosyl cobinamide => Adenosyl cobinamide phosphate. Adenosyl cobinamide + ATP <=> Adenosyl cobinamide phosphate + ADP (R05221, EC 2.7.1.156). Catalysed by adenosylcobinamide kinase / adenosylcobinamide-phosphate guanylyltransferase: A0128_21255. Alternatively: Adenosyl cobinamide + GTP <=> Adenosyl cobinamide phosphate + GDP (R06558, EC 2.7.1.156). Catalysed by adenosylcobinamide kinase / adenosylcobinamide-phosphate guanylyltransferase: A0128_21255.
  Alternative to steps 3-4: Adenosyl cobyrinate hexaamide => Adenosyl cobinamide phosphate. Adenosyl cobyrinate hexaamide + D-1-Aminopropan-2-ol O-phosphate + ATP <=> Adenosyl cobinamide phosphate + ADP + Orthophosphate (R06529, EC 6.3.1.10). Catalysed by adenosylcobinamide-phosphate synthase: A0128_21265.
5) Adenosyl cobinamide phosphate => Adenosine-GDP-cobinamide. Adenosyl cobinamide phosphate + GTP <=> Adenosine-GDP-cobinamide + Diphosphate (R05222, EC 2.7.7.62). Catalysed by adenosylcobinamide kinase / adenosylcobinamide-phosphate guanylyltransferase: A0128_21255.
6) New starting compound: Dimethylbenzimidazole => N1-(5-Phospho-alpha-D-ribosyl)-5,6-dimethylbenzimidazole. Nicotinate D-ribonucleotide + Dimethylbenzimidazole <=> Nicotinate + N1-(5-Phospho-alpha-D-ribosyl)-5,6-dimethylbenzimidazole + H+ (R04148, EC 2.4.2.21). Catalysed by nicotinate-nucleotide--dimethylbenzimidazole phosphoribosyltransferase: A0128_18655.
7) N1-(5-Phospho-alpha-D-ribosyl)-5,6-dimethylbenzimidazole => alpha-Ribazole. N1-(5-Phospho-alpha-D-ribosyl)-5,6-dimethylbenzimidazole + H2O <=> alpha-Ribazole + Orthophosphate (R04594, EC 3.1.3.73). Catalysed by alpha-ribazole phosphatase: A0128_21250, A0128_18665.
8) Adenosine-GDP-cobinamide + alpha-Ribazole => Cobamide coenzyme. Cobamide coenzyme + GMP <=> Adenosine-GDP-cobinamide + alpha-Ribazole (R05223, EC 2.7.8.26). Catalysed by adenosylcobinamide-GDP ribazoletransferase: A0128_18660.

## Cobalamin biosynthesis, anaerobic, uroporphyrinogen III => sirohydrochlorin => cobyrinate a,c-diamide (module M00924, partly present)
1) Uroporphyrinogen III => Precorrin 2. 2 S-Adenosyl-L-methionine + Uroporphyrinogen III <=> 2 S-Adenosyl-L-homocysteine + Precorrin 2 (R03194, EC 2.1.1.107). Catalysed by uroporphyrin-III C-methyltransferase: A0128_18730, A0128_01495.
2) Precorrin 2 => Sirohydrochlorin. Precorrin 2 + NAD+ <=> Sirohydrochlorin + NADH + H+ (R03947, EC 1.3.1.76). Catalysed by precorrin-2 dehydrogenase: A0128_18725.
3) Sirohydrochlorin => Cobalt-sirohydrochlorin. Sirohydrochlorin + Cobalt ion <=> Cobalt-sirohydrochlorin + 2 H+ (R05807, EC 4.99.1.3). Catalysed by sirohydrochlorin cobaltochelatase: A0128_21180.
4) Cobalt-sirohydrochlorin => Cobalt-factor III. Cobalt-sirohydrochlorin + S-Adenosyl-L-methionine <=> Cobalt-factor III + S-Adenosyl-L-homocysteine (R05808, EC 2.1.1.151). Catalysed by precorrin-2/cobalt-factor-2 C20-methyltransferase: A0128_21210.
5) Cobalt-factor III => Cobalt-precorrin 4. Reaction R11580. No gene is listed for this step.
6) Cobalt-precorrin 4 => Cobalt-precorrin 5A. Cobalt-precorrin 4 + S-Adenosyl-L-methionine <=> Cobalt-precorrin 5A + S-Adenosyl-L-homocysteine (R05810, EC 2.1.1.271). Catalysed by precorrin-4/cobalt-precorrin-4 C11-methyltransferase: A0128_21225.
7) Cobalt-precorrin 5A => Cobalt-precorrin 5B. Cobalt-precorrin 5A + H2O <=> Cobalt-precorrin 5B + Acetaldehyde (R07772, EC 3.7.1.12). Catalysed by cobalt-precorrin 5A hydrolase: A0128_21215.
8) Cobalt-precorrin 5B => Cobalt-precorrin 6. Cobalt-precorrin 5B + S-Adenosyl-L-methionine <=> Cobalt-precorrin 6 + S-Adenosyl-L-homocysteine (R07773, EC 2.1.1.195). Catalysed by cobalt-precorrin-5B (C1)-methyltransferase: A0128_21195.
9) Cobalt-precorrin 6 => Cobalt-dihydro-precorrin 6. Reaction R05812. No gene is listed for this step.
10) Cobalt-dihydro-precorrin 6 => Cobalt-precorrin 7. Cobalt-dihydro-precorrin 6 + S-Adenosyl-L-methionine <=> Cobalt-precorrin 7 + S-Adenosyl-L-homocysteine + CO2 (R07774, EC 2.1.1.196). Catalysed by precorrin-6B C5,15-methyltransferase / cobalt-precorrin-6B C5,C15-methyltransferase: A0128_21205.
11) Cobalt-precorrin 7 => Cobalt-precorrin 8. Cobalt-precorrin 7 + S-Adenosyl-L-methionine <=> Cobalt-precorrin 8 + S-Adenosyl-L-homocysteine (R07775, EC 2.1.1.289). Catalysed by precorrin-6B C5,15-methyltransferase / cobalt-precorrin-6B C5,C15-methyltransferase: A0128_21205.
12) Cobalt-precorrin 8 <=> Cobyrinate (R05814, EC 5.4.99.60). Catalysed by precorrin-8X/cobalt-precorrin-8 methylmutase: A0128_21200.
13) Cobyrinate => Cob(II)yrinate a,c diamide. Cobyrinate + 2 L-Glutamine + 2 ATP + 2 H2O <=> Cob(II)yrinate a,c diamide + 2 L-Glutamate + 2 ADP + 2 Orthophosphate (R05815, EC 6.3.5.11). Catalysed by cobyrinic acid a,c-diamide synthase: A0128_21240.

## Heme biosynthesis, plants and bacteria, glutamate => heme (module M00121, partly present)
1) L-Glutamate => L-Glutamyl-tRNA(Glu). Reaction R05578. No gene is listed for this step.
2) L-Glutamyl-tRNA(Glu) => (S)-4-Amino-5-oxopentanoate. L-Glutamyl-tRNA(Glu) + NADPH + H+ <=> (S)-4-Amino-5-oxopentanoate + tRNA(Glu) + NADP+ (R04109, EC 1.2.1.70). Catalysed by glutamyl-tRNA reductase: A0128_19395.
3) (S)-4-Amino-5-oxopentanoate => 5-Aminolevulinate. 5-Aminolevulinate <=> (S)-4-Amino-5-oxopentanoate (R02272, EC 5.4.3.8). Catalysed by glutamate-1-semialdehyde 2,1-aminomutase: A0128_19410.
4) 5-Aminolevulinate => Porphobilinogen. 2 5-Aminolevulinate <=> Porphobilinogen + 2 H2O (R00036, EC 4.2.1.24). Catalysed by porphobilinogen synthase: A0128_19405.
5) Porphobilinogen => Hydroxymethylbilane. 4 Porphobilinogen + H2O <=> Hydroxymethylbilane + 4 Ammonia (R00084, EC 2.5.1.61). Catalysed by hydroxymethylbilane synthase: A0128_19400.
6) Hydroxymethylbilane => Uroporphyrinogen III. Reaction R03165. No gene is listed for this step.
7) Uroporphyrinogen III => Coproporphyrinogen III. Uroporphyrinogen III <=> Coproporphyrinogen III + 4 CO2 (R03197, EC 4.1.1.37). Catalysed by uroporphyrinogen decarboxylase: A0128_19425.
8) Coproporphyrinogen III => Protoporphyrinogen IX. Coproporphyrinogen III + 2 S-Adenosyl-L-methionine <=> Protoporphyrinogen IX + 2 CO2 + 2 L-Methionine + 2 5'-Deoxyadenosine (R06895, EC 1.3.98.3). Catalysed by oxygen-independent coproporphyrinogen III oxidase: A0128_19430.
9) Protoporphyrinogen IX => Protoporphyrin. Protoporphyrinogen IX + 3 Oxygen <=> Protoporphyrin + 3 Hydrogen peroxide (R03222, EC 1.3.3.4). Catalysed by protoporphyrinogen/coproporphyrinogen III oxidase: A0128_19440.
10) Protoporphyrin => Heme. Protoporphyrin + Fe2+ <=> Heme + 2 H+ (R00310, EC 4.98.1.1). Catalysed by protoporphyrin/coproporphyrin ferrochelatase: A0128_19445.

## Heme biosynthesis, bacteria, glutamyl-tRNA => coproporphyrin III => heme (module M00926, partly present)
1) L-Glutamyl-tRNA(Glu) => (S)-4-Amino-5-oxopentanoate. Reaction R04109 (A0128_19395), as in step 2 of module M00121.
2) (S)-4-Amino-5-oxopentanoate => 5-Aminolevulinate. Reaction R02272 (A0128_19410), as in step 3 of module M00121.
3) 5-Aminolevulinate => Porphobilinogen. Reaction R00036 (A0128_19405), as in step 4 of module M00121.
4) Porphobilinogen => Hydroxymethylbilane. Reaction R00084 (A0128_19400), as in step 5 of module M00121.
5) Hydroxymethylbilane => Uroporphyrinogen III. Reaction R03165. No gene is listed for this step.
6) Uroporphyrinogen III => Coproporphyrinogen III. Reaction R03197 (A0128_19425), as in step 7 of module M00121.
7) Coproporphyrinogen III => Coproporphyrin III. Coproporphyrinogen III + 3 Oxygen <=> Coproporphyrin III + 3 Hydrogen peroxide (R04178, EC 1.3.3.15). Catalysed by protoporphyrinogen/coproporphyrinogen III oxidase: A0128_19440.
8) Coproporphyrin III => Fe-coproporphyrin III. Fe-coproporphyrin III + 2 H+ <=> Coproporphyrin III + Fe2+ (R11329, EC 4.99.1.9). Catalysed by protoporphyrin/coproporphyrin ferrochelatase: A0128_19445.
9) Fe-coproporphyrin III => Heme. Reaction R11522. No gene is listed for this step.

## Cobalamin biosynthesis, aerobic, uroporphyrinogen III => precorrin 2 => cobyrinate a,c-diamide (module M00925, partly present)
1) Uroporphyrinogen III => Precorrin 2. Reaction R03194 (A0128_18730, A0128_01495), as in step 1 of module M00924.
2) Precorrin 2 => Precorrin 3A. S-Adenosyl-L-methionine + Precorrin 2 <=> S-Adenosyl-L-homocysteine + Precorrin 3A + H+ (R03948, EC 2.1.1.130). Catalysed by precorrin-2/cobalt-factor-2 C20-methyltransferase: A0128_21210.
3) Precorrin 3A => Precorrin 3B. Reaction R05217. No gene is listed for this step.
4) Precorrin 3B => Precorrin 4. Reaction R05180. No gene is listed for this step.
5) Precorrin 4 => Precorrin 5. S-Adenosyl-L-methionine + Precorrin 4 <=> S-Adenosyl-L-homocysteine + Precorrin 5 (R05181, EC 2.1.1.133). Catalysed by precorrin-4/cobalt-precorrin-4 C11-methyltransferase: A0128_21225.
6) Precorrin 5 => Precorrin 6X. Reaction R05219. No gene is listed for this step.
7) Precorrin 6X => Precorrin 6Y. Reaction R05150. No gene is listed for this step.
8) Precorrin 6Y => Precorrin 8X. 2 S-Adenosyl-L-methionine + Precorrin 6Y <=> 2 S-Adenosyl-L-homocysteine + Precorrin 8X + CO2 (R05149, EC 2.1.1.132). Catalysed by precorrin-6B C5,15-methyltransferase / cobalt-precorrin-6B C5,C15-methyltransferase: A0128_21205.
9) Precorrin 8X <=> Hydrogenobyrinate (R05177, EC 5.4.99.61). Catalysed by precorrin-8X/cobalt-precorrin-8 methylmutase: A0128_21200.
10) Hydrogenobyrinate => Hydrogenobyrinate a,c diamide. Hydrogenobyrinate + 2 L-Glutamine + 2 ATP + 2 H2O <=> Hydrogenobyrinate a,c diamide + 2 Orthophosphate + 2 L-Glutamate + 2 ADP (R05224, EC 6.3.5.9). Catalysed by cobyrinic acid a,c-diamide synthase: A0128_21240.
11) Hydrogenobyrinate a,c diamide => Cob(II)yrinate a,c diamide. Reaction R05227. No gene is listed for this step.

## Further reactions
  Cob(I)yrinate a,c diamide => Adenosyl cobyrinate a,c diamide. Cob(I)yrinate a,c diamide + ATP <=> Adenosyl cobyrinate a,c diamide + Triphosphate (R05220, EC 2.5.1.17). Catalysed by cob(I)alamin adenosyltransferase: A0128_09795; cob(I)alamin adenosyltransferase: A0128_21235.
  Uroporphyrinogen I => Coproporphyrinogen I. Uroporphyrinogen I <=> Coproporphyrinogen I + 4 CO2 (R04972, EC 4.1.1.37). Catalysed by uroporphyrinogen decarboxylase: A0128_19425.
  Fe2+ => Fe3+. Oxygen + 4 Fe2+ + 4 H+ <=> 4 Fe3+ + 2 H2O (R00078, EC 1.16.3.1). Catalysed by bacterioferritin: A0128_12010.
  Heme => Heme O. Heme + H2O + trans,trans-Farnesyl diphosphate <=> Heme O + Diphosphate (R07411, EC 2.5.1.141). Catalysed by heme o synthase: A0128_18335.
  Heme O => Heme A. Heme O + H2O + 2 Acceptor <=> Heme A + 2 Reduced acceptor (R07412, EC 1.17.99.9). Catalysed by heme a synthase: A0128_18330.
  Heme => Biliverdin + Fe2+. Heme + 6 Reduced ferredoxin + 3 Oxygen + 6 H+ <=> Biliverdin + Fe2+ + CO + 6 Oxidized ferredoxin + 3 H2O (R11579, EC 1.14.15.20). Catalysed by heme oxygenase (biliverdin-producing, ferredoxin): A0128_21105.
  Cob(I)alamin => Cobamide coenzyme. ATP + Cob(I)alamin <=> Triphosphate + Cobamide coenzyme (R01492, EC 2.5.1.17). Catalysed by cob(I)alamin adenosyltransferase: A0128_09795; cob(I)alamin adenosyltransferase: A0128_21235.
  Cobinamide => Adenosyl cobinamide. ATP + Cobinamide <=> Triphosphate + Adenosyl cobinamide (R07268, EC 2.5.1.17). Catalysed by cob(I)alamin adenosyltransferase: A0128_09795; cob(I)alamin adenosyltransferase: A0128_21235.

## Modules complete in this genome
  Cobalamin biosynthesis, cobyrinate a,c-diamide => cobalamin (M00122)
